Dimethylallyl diphosphate biosynthesis in Nesterenkonia sphaerica

Class: Isoprenoid biosynthesis. Proteins placed by automatic annotation (unreviewed entries).

Sub-pathway: dimethylallyl diphosphate from (2E)-4-hydroxy-3-methylbutenyl diphosphate
Step 1 of 1: 4-hydroxy-3-methylbut-2-enyl diphosphate reductase (EC 1.17.7.4). Genes: ispH (FEF27_05955, A0A5R9ADV9)
  dimethylallyl diphosphate + 2 oxidized [2Fe-2S]-[ferredoxin] + H2O = (2E)-4-hydroxy-3-methylbut-2-enyl diphosphate + 2 reduced [2Fe-2S]-[ferredoxin] + 2 H(+) [RHEA:24825]
  isopentenyl diphosphate + 2 oxidized [2Fe-2S]-[ferredoxin] + H2O = (2E)-4-hydroxy-3-methylbut-2-enyl diphosphate + 2 reduced [2Fe-2S]-[ferredoxin] + 2 H(+) [RHEA:24488]

Sub-pathway: dimethylallyl diphosphate from isopentenyl diphosphate
Step 1 of 1: isopentenyl-diphosphate Delta-isomerase (EC 5.3.3.2). Genes: idi (FEF27_09970, A0A5R9A6B5)
  isopentenyl diphosphate = dimethylallyl diphosphate [RHEA:23284]
